Pathway: Flagellar assembly - Pseudomonas ogarae SWRI108
KEGG pathway pza02040
Organism: Pseudomonas ogarae SWRI108 (Prokaryotes > Bacteria > other Gammaproteobacteria > Pseudomonas)
The steps and any description are KEGG's general ones. This genome's genes are matched to them by orthology.
Class: Cellular Processes > Cell motility

## Genes
- fliE (HU749_008980): flagellar hook-basal body complex protein FliE [K02408]
- fliF (HU749_008985): flagellar M-ring protein FliF [K02409]
- fliG (HU749_008990): flagellar motor switch protein FliG [K02410]
- fliH (HU749_008995): flagellar assembly protein FliH [K02411]
- fliI (HU749_009000): flagellar protein export ATPase FliI [K02412; EC 7.4.2.8]
- fliJ (HU749_009005): flagella biosynthesis chaperone FliJ [K02413]
- HU749_009025: flagellar hook-length control protein FliK [K02414]
- fliL (HU749_009030): flagellar basal body-associated protein FliL [K02415]
- fliL (HU749_028790): flagellar basal body-associated protein FliL [K02415]
- fliM (HU749_009035): flagellar motor switch protein FliM [K02416]
- fliN (HU749_009040): flagellar motor switch protein FliN [K02417]
- fliO (HU749_009045): flagellar biosynthetic protein FliO [K02418]
- fliP (HU749_009050): flagellar type III secretion system pore protein FliP [K02419]
- fliQ (HU749_009055): flagellar biosynthesis protein FliQ [K02420]
- fliR (HU749_009060): flagellar type III secretion system protein FliR [K02421]
- flhA (HU749_009070): flagellar biosynthesis protein FlhA [K02400]
- flhB (HU749_009065): flagellar biosynthesis protein FlhB [K02401]
- flgA (HU749_022680): flagellar basal body P-ring formation protein FlgA [K02386]
- flgB (HU749_022665): flagellar basal body rod protein FlgB [K02387]
- flgC (HU749_022660): flagellar basal body rod protein FlgC [K02388]
- flgD (HU749_022655): flagellar hook assembly protein FlgD [K02389]
- flgE (HU749_022650): flagellar hook protein FlgE [K02390]
- HU749_008845: flagellar basal body rod protein FlgF [K02391]
- flgG (HU749_008850): flagellar basal-body rod protein FlgG [K02392]
- flgH (HU749_008855): flagellar basal body L-ring protein FlgH [K02393]
- HU749_008860: flagellar basal body P-ring protein FlgI [K02394]
- flgJ (HU749_008865): flagellar assembly peptidoglycan hydrolase FlgJ [K02395]
- flgK (HU749_008870): flagellar hook-associated protein FlgK [K02396]
- HU749_008875: flagellar hook-associated protein 3 [K02397]
- HU749_023185: OmpA family protein [K21218]
- HU749_008940: flagellin FliC [K02406]
- fliD (HU749_008950): flagellar filament capping protein FliD [K02407]
- fliS (HU749_008955): flagellar export chaperone FliS [K02422]
- HU749_008960: flagellar protein FliT [K02423]
- motA (HU749_003700): flagellar motor stator protein MotA [K02556]
- HU749_009110: flagellar motor protein [K02556]
- motB (HU749_003705): flagellar motor protein MotB [K02557]
- motD (HU749_009115): flagellar motor protein MotD [K02557]
- flgM (HU749_022685): flagellar biosynthesis anti-sigma factor FlgM [K02398]
- HU749_022690: flagellar protein FlgN [K02399]
- HU749_002230: transporter substrate-binding domain-containing protein [K02424]
- tcyJ (HU749_002285): cystine ABC transporter substrate-binding protein [K02424]
- rpoD (HU749_027265): RNA polymerase sigma factor RpoD [K03086]
- HU749_008965: sigma-54 dependent transcriptional regulator [K10941]
- HU749_005545: RNA polymerase factor sigma-54 [K03092]
- fleR (HU749_008975): sigma-54-dependent response regulator transcription factor FleR [K10943]
- HU749_009085: RNA polymerase sigma factor FliA [K02405]
